One subsystem of 2763658.3 (emmamglass/ProbioticsAndWomensHealth), a genome-scale metabolic model of Ligaoa zhengdingensis: 8 reactions and 10 genes.
The model file names no subsystems; reactions are grouped by the subsystem or pathway that their identifiers have in BiGG, VMH, KEGG or MetaCyc, so a group may be only a fragment of its pathway.
Identifiers like ccel:CCDG5_0877 are KEGG genes, often of other species, which seem to stand in for this genome's matching genes.

1. ATP:propanoate adenyltransferase, EC 6.2.1.1, 6.2.1.17
   Propionate + ATP → Propionyladenylate + PPi  (cytosol)
   Genes: ccel:CCDG5_0877 or rch:RUM_13160 or rch:RUM_09930

2. Propionyladenylate:Coa Propionyltransferase, EC 6.2.1.1, 6.2.1.17
   CoA + Propionyladenylate ⇌ AMP + H+ + Propionyl-CoA  (cytosol)
   Genes: ccel:CCDG5_0877 or rch:RUM_13160 or rch:RUM_09930

3. 2-Oxobutanoate formate lyase, EC 2.3.1.-, 2.3.1.54
   2-Oxobutyrate + CoA ⇌ Propionyl-CoA + Formate  (cytosol)
   Genes: bfb:VU15_20305 or csci:HDCHBGLK_03450

4. PTAALT-RXN, EC 2.3.1.-, 2.3.1.222, 2.3.1.8
   Phosphate + Propionyl-CoA ⇌ CoA + Propionyl phosphate  (cytosol)
   Genes: erm:EYR00_13725

5. ATP:propanoate phosphotransferase, EC 2.7.2.1, 2.7.2.15
   ATP + Propionate ⇌ Propionyl phosphate + ADP  (cytosol)
   Genes: rus:RBI_I00706

6. Glycerone-Phosphate Phosphate-Lyase (Methylglyoxal-Forming), EC 4.2.3.3
   Glycerone-phosphate → Phosphate + 2-Oxopropanal  (cytosol)
   Genes: rbp:B6259_00255

7. 2-Hydroxybutyrate:NAD+ oxidoreductase, EC 1.1.1.27
   2-Hydroxybutyrate + NAD ⇌ NADH + H+ + 2-Oxobutyrate  (cytosol)
   Genes: csb:CLSA_c43720

8. Propane-1,2-diol:NAD+ oxidoreductase, EC 1.1.1.77
   1,2-Propanediol + NAD ⇌ NADH + H+ + L-Lactaldehyde  (cytosol)
   Genes: rho:RHOM_02690

Genes: bfb:VU15_20305, csci:HDCHBGLK_03450, ccel:CCDG5_0877, rch:RUM_13160, rch:RUM_09930, rus:RBI_I00706, rbp:B6259_00255, erm:EYR00_13725, csb:CLSA_c43720, rho:RHOM_02690

Subsystem: Propanoate metabolism